MapMan bin: Photosynthesis > calvin cycle > glyceraldehyde 3-phosphate dehydrogenase
Species: Oryza sativa ssp. japonica
Database: MapMan bin assignment (PLAZA 5.0)
Identifier: 1.2.3
Parent bin: Photosynthesis > calvin cycle

Genes assigned to this bin (2):
- LOC4331495 (glyceraldehyde-3-phosphate dehydrogenase B, chloroplastic)
- LOC4336044 (glyceraldehyde-3-phosphate dehydrogenase A, chloroplastic)
